Organism: Homo sapiens

Predicted complexes listed under this subunit:
- VPS33A, [this subunit], UVRAG [CFinder, Compleat]
- TSR1, UBAC2, RIOK2, [this subunit] [Havugimana2012]

Subunit: VPS16